Type IV secretion system in Brochothrix thermosphacta BI

Genome GCF_002381265.1 (Bacilli); 1 of 18 orthologous groups present.

- VirB4, Type IV secretion system ATPase VirB4 (COG3451): CNY62_RS00580 (WP_069133776.1, 1720 aa)
Not found in this genome: VirB1 (COG6031), VirB2 (COG3838), VirB3 (COG3702), VirB5 (COG6032), VirB6 (COG3704), VirB7 (COG6033), VirB8 (COG3736), VirB9 (COG3504), VirB10 (COG2948), VirB11 (COG0630), VirD2 (COG3843), VirD4 (COG3505), VirJ (COG3946), TraF (COG4959), TrbD (COG5268), TrbF (COG3701), TrbL (COG3846)
